Glycine biosynthesis in Neisseria weaveri

Class: Amino-acid biosynthesis. Proteins placed by automatic annotation (unreviewed entries).

Sub-pathway: glycine from L-serine
Step 1 of 1: glycine hydroxymethyltransferase (EC 2.1.2.1). Genes: glyA (NCTC12742_00395, A0A448VJB3)
  (6R)-5,10-methylene-5,6,7,8-tetrahydrofolate + glycine + H2O = (6S)-5,6,7,8-tetrahydrofolate + L-serine [RHEA:15481]
